alpha-Linolenic acid metabolism in unclassified Prevotellaceae (metagenomic species pangenome msp_0667)
Subsystem of Gut microbiome atlas model msp_0667, a genome-scale metabolic model of unclassified Prevotellaceae (metagenomic species pangenome msp_0667). It holds 3 reactions.
The model file names no subsystems; reactions are grouped by the subsystem or pathway that their identifiers have in BiGG, VMH, KEGG or MetaCyc, so a group may be only a fragment of its pathway.

reaction | equation | compartment | EC | gene rule | PMID
rxn07679 | H2O + trans-2-Enoyl-OPC8-CoA → 3-Hydroxy-OPC8-CoA | cytosol | 4.2.1.17, 4.2.1.74 | - | -
rxn07683 | H2O + trans-2-Enoyl-OPC6-CoA → 3-Hydroxy-OPC6-CoA | cytosol | 4.2.1.17, 4.2.1.74 | - | -
rxn07687 | H2O + trans-2-Enoyl-OPC4-CoA → 3-Hydroxy-OPC4-CoA | cytosol | 4.2.1.17, 4.2.1.74 | - | -